# Purine metabolism - Megalopta genalis
KEGG pathway mgen00230
Organism: Megalopta genalis (Eukaryotes > Animals > Insects > Hymenoptera)
Derived from the reference map by orthology, which does not show that the pathway is active here.
Class: Metabolism > Nucleotide metabolism

[De novo purine biosynthesis, PRPP + glutamine => IMP (module M00048, complete in this genome)]
(1) 5-Phospho-alpha-D-ribose 1-diphosphate + L-Glutamine => 5-Phosphoribosylamine. 5-Phosphoribosylamine + Diphosphate + L-Glutamate <=> L-Glutamine + 5-Phospho-alpha-D-ribose 1-diphosphate + H2O (R01072, EC 2.4.2.14). Catalysed by amidophosphoribosyltransferase: 117227686.
(2) 5-Phosphoribosylamine => 5'-Phosphoribosylglycinamide. ATP + 5-Phosphoribosylamine + Glycine <=> ADP + Orthophosphate + 5'-Phosphoribosylglycinamide (R04144, EC 6.3.4.13). Catalysed by phosphoribosylamine--glycine ligase / phosphoribosylglycinamide formyltransferase / phosphoribosylformylglycinamidine cyclo-ligase: Gart (117224854).
(3) 5'-Phosphoribosylglycinamide => 5'-Phosphoribosyl-N-formylglycinamide. 10-Formyltetrahydrofolate + 5'-Phosphoribosylglycinamide <=> Tetrahydrofolate + 5'-Phosphoribosyl-N-formylglycinamide (R04325, EC 2.1.2.2). Catalysed by phosphoribosylamine--glycine ligase / phosphoribosylglycinamide formyltransferase / phosphoribosylformylglycinamidine cyclo-ligase: Gart.
(4) 5'-Phosphoribosyl-N-formylglycinamide => 2-(Formamido)-N1-(5'-phosphoribosyl)acetamidine. ATP + 5'-Phosphoribosyl-N-formylglycinamide + L-Glutamine + H2O <=> ADP + Orthophosphate + 2-(Formamido)-N1-(5'-phosphoribosyl)acetamidine + L-Glutamate (R04463, EC 6.3.5.3). Catalysed by phosphoribosylformylglycinamidine synthase: Pfas (117220486).
(5) 2-(Formamido)-N1-(5'-phosphoribosyl)acetamidine => Aminoimidazole ribotide. ATP + 2-(Formamido)-N1-(5'-phosphoribosyl)acetamidine <=> ADP + Orthophosphate + Aminoimidazole ribotide (R04208, EC 6.3.3.1). Catalysed by phosphoribosylamine--glycine ligase / phosphoribosylglycinamide formyltransferase / phosphoribosylformylglycinamidine cyclo-ligase: Gart.
(6) Aminoimidazole ribotide => 5-Carboxyamino-1-(5-phospho-D-ribosyl)imidazole. Reaction R07404. No gene is listed for this step.
(7) 5-Carboxyamino-1-(5-phospho-D-ribosyl)imidazole <=> 1-(5-Phospho-D-ribosyl)-5-amino-4-imidazolecarboxylate. Reaction R07405. No gene is listed for this step.
  Alternative to steps 6-7: Aminoimidazole ribotide <=> 1-(5-Phospho-D-ribosyl)-5-amino-4-imidazolecarboxylate. 1-(5-Phospho-D-ribosyl)-5-amino-4-imidazolecarboxylate <=> Aminoimidazole ribotide + CO2 (R04209, EC 4.1.1.21). Catalysed by phosphoribosylaminoimidazole carboxylase / phosphoribosylaminoimidazole-succinocarboxamide synthase: Paics (117227688).
(8) 1-(5-Phospho-D-ribosyl)-5-amino-4-imidazolecarboxylate <=> 1-(5'-Phosphoribosyl)-5-amino-4-(N-succinocarboxamide)-imidazole. ATP + 1-(5-Phospho-D-ribosyl)-5-amino-4-imidazolecarboxylate + L-Aspartate <=> ADP + Orthophosphate + 1-(5'-Phosphoribosyl)-5-amino-4-(N-succinocarboxamide)-imidazole (R04591, EC 6.3.2.6). Catalysed by phosphoribosylaminoimidazole carboxylase / phosphoribosylaminoimidazole-succinocarboxamide synthase: Paics.
(9) 1-(5'-Phosphoribosyl)-5-amino-4-(N-succinocarboxamide)-imidazole <=> 1-(5'-Phosphoribosyl)-5-amino-4-imidazolecarboxamide. 1-(5'-Phosphoribosyl)-5-amino-4-(N-succinocarboxamide)-imidazole <=> Fumarate + 1-(5'-Phosphoribosyl)-5-amino-4-imidazolecarboxamide (R04559, EC 4.3.2.2). Catalysed by adenylosuccinate lyase: Adsl (117219186).
(10) 1-(5'-Phosphoribosyl)-5-amino-4-imidazolecarboxamide => 1-(5'-Phosphoribosyl)-5-formamido-4-imidazolecarboxamide. 10-Formyltetrahydrofolate + 1-(5'-Phosphoribosyl)-5-amino-4-imidazolecarboxamide <=> Tetrahydrofolate + 1-(5'-Phosphoribosyl)-5-formamido-4-imidazolecarboxamide (R04560, EC 2.1.2.3). Catalysed by phosphoribosylaminoimidazolecarboxamide formyltransferase / IMP cyclohydrolase: 117227779, 117227781, 117227782, 117227783, 117227784.
(11) 1-(5'-Phosphoribosyl)-5-formamido-4-imidazolecarboxamide <=> IMP. IMP + H2O <=> 1-(5'-Phosphoribosyl)-5-formamido-4-imidazolecarboxamide (R01127, EC 3.5.4.10). Catalysed by phosphoribosylaminoimidazolecarboxamide formyltransferase / IMP cyclohydrolase: 117227779, 117227781, 117227782, 117227783, 117227784.

[Adenine ribonucleotide degradation, AMP => Urate (module M00958, complete in this genome)]
(1) AMP => IMP. AMP + H2O <=> IMP + Ammonia (R00181, EC 3.5.4.6). Catalysed by AMP deaminase: AMPdeam (117224289).
(2) IMP => Inosine. IMP + H2O <=> Inosine + Orthophosphate (R01126, EC 3.1.3.5). Catalysed by 5'-nucleotidase: Nt5b (117219514); 5'-nucleotidase: 117226463.
(3) From the substrate of step 1: AMP => Adenosine. AMP + H2O <=> Adenosine + Orthophosphate (R00183, EC 3.1.3.5). Catalysed by 5'-nucleotidase: Nt5b; 5'-nucleotidase: 117226463.
(4) Adenosine => Inosine. Adenosine + H2O <=> Inosine + Ammonia (R01560, EC 3.5.4.4). Catalysed by adenosine deaminase CECR1: 117222513.
(5) Inosine <=> Hypoxanthine. Inosine + Orthophosphate <=> Hypoxanthine + alpha-D-Ribose 1-phosphate (R01863, EC 2.4.2.1). Catalysed by purine-nucleoside phosphorylase: 117223469.
(6) Hypoxanthine => Xanthine. Hypoxanthine + NAD+ + H2O <=> Xanthine + NADH + H+ (R01768, EC 1.17.1.4). Catalysed by xanthine dehydrogenase/oxidase: ry (117218864), 117227018. Alternatively: Hypoxanthine + Oxygen + H2O <=> Xanthine + Hydrogen peroxide (R01769, EC 1.17.3.2). Catalysed by xanthine dehydrogenase/oxidase: ry, 117227018.
(7) Xanthine => Urate. Xanthine + NAD+ + H2O <=> Urate + NADH + H+ (R02103, EC 1.17.1.4). Catalysed by xanthine dehydrogenase/oxidase: ry, 117227018. Alternatively: Xanthine + H2O + Oxygen <=> Urate + Hydrogen peroxide (R02107, EC 1.17.3.2). Catalysed by xanthine dehydrogenase/oxidase: ry, 117227018.

[Adenine ribonucleotide biosynthesis, IMP => ADP,ATP (module M00049, complete in this genome)]
(1) IMP => N6-(1,2-Dicarboxyethyl)-AMP. GTP + IMP + L-Aspartate <=> GDP + Orthophosphate + N6-(1,2-Dicarboxyethyl)-AMP (R01135, EC 6.3.4.4). Catalysed by adenylosuccinate synthase: Adss (117224405).
(2) N6-(1,2-Dicarboxyethyl)-AMP => AMP. N6-(1,2-Dicarboxyethyl)-AMP <=> Fumarate + AMP (R01083, EC 4.3.2.2). Catalysed by adenylosuccinate lyase: Adsl.
(3) AMP <=> ADP. ATP + AMP <=> 2 ADP (R00127, EC 2.7.4.3). Catalysed by adenylate kinase: 117220389, Ak2 (117225104), Ak1 (117225570); adenylate kinase: Ak6 (117228558). Alternatively: Nucleoside triphosphate + AMP <=> NDP + ADP (R00333, EC 2.7.4.10). Catalysed by nucleoside-triphosphate--adenylate kinase: Ak3 (117229925).
(4) ADP <=> ATP. ATP + NDP <=> ADP + Nucleoside triphosphate (R00331, EC 2.7.4.6). Catalysed by nucleoside-diphosphate kinase: 117220381, awd (117222310), nmdyn-D7 (117223437).

[Guanine ribonucleotide biosynthesis, IMP => GDP,GTP (module M00050, complete in this genome)]
(1) IMP => Xanthosine 5'-phosphate. IMP + NAD+ + H2O <=> Xanthosine 5'-phosphate + NADH + H+ (R01130, EC 1.1.1.205). Catalysed by IMP dehydrogenase: ras (117219349).
(2) Xanthosine 5'-phosphate => GMP. ATP + Xanthosine 5'-phosphate + Ammonia <=> AMP + Diphosphate + GMP (R01230, EC 6.3.5.2). Catalysed by GMP synthase (glutamine-hydrolysing): bur (117223173). Alternatively: ATP + Xanthosine 5'-phosphate + L-Glutamine + H2O <=> AMP + Diphosphate + GMP + L-Glutamate (R01231, EC 6.3.5.2). Catalysed by GMP synthase (glutamine-hydrolysing): bur.
(3) GMP <=> GDP. ATP + GMP <=> ADP + GDP (R00332, EC 2.7.4.8). Catalysed by guanylate kinase: 117219245.
(4) GDP <=> GTP. ATP + GDP <=> ADP + GTP (R00330, EC 2.7.4.6). Catalysed by nucleoside-diphosphate kinase: 117220381, awd, nmdyn-D7.

[Guanine ribonucleotide degradation, GMP => Urate (module M00959, complete in this genome)]
(1) GMP => Guanosine. GMP + H2O <=> Guanosine + Orthophosphate (R01227, EC 3.1.3.5). Catalysed by 5'-nucleotidase: Nt5b; 5'-nucleotidase: 117226463.
(2) Guanosine <=> Guanine. Guanosine + Orthophosphate <=> Guanine + alpha-D-Ribose 1-phosphate (R02147, EC 2.4.2.1). Catalysed by purine-nucleoside phosphorylase: 117223469.
(3) Guanine => Xanthine. Guanine + H2O <=> Xanthine + Ammonia (R01676, EC 3.5.4.3). Catalysed by guanine deaminase: DhpD (117225044).
(4) Xanthine => Urate. Reaction R02103 (ry, 117227018), as in step 7 of module M00958. Alternatively: Reaction R02107 (ry, 117227018), as in step 7 of module M00958.

[Deoxyribonucleotide biosynthesis, ADP/GDP/CDP/UDP => dATP/dGTP/dCTP/dUTP (module M00053, complete in this genome)]
(1) ADP => dADP. dADP + Thioredoxin disulfide + H2O <=> Thioredoxin + ADP (R02017, EC 1.17.4.1). Catalysed by ribonucleoside-diphosphate reductase subunit M1: RnrL (117223052); ribonucleoside-diphosphate reductase subunit M2: RnrS (117217615).
(2) dADP <=> dATP. ATP + dADP <=> ADP + dATP (R01137, EC 2.7.4.6). Catalysed by nucleoside-diphosphate kinase: 117220381, awd, nmdyn-D7.
(3) New starting compound: GDP => dGDP. dGDP + Thioredoxin disulfide + H2O <=> GDP + Thioredoxin (R02019, EC 1.17.4.1). Catalysed by ribonucleoside-diphosphate reductase subunit M1: RnrL; ribonucleoside-diphosphate reductase subunit M2: RnrS.
(4) dGDP <=> dGTP. ATP + dGDP <=> ADP + dGTP (R01857, EC 2.7.4.6). Catalysed by nucleoside-diphosphate kinase: 117220381, awd, nmdyn-D7.
(5) New starting compound: CDP => dCDP. dCDP + Thioredoxin disulfide + H2O <=> Thioredoxin + CDP (R02024, EC 1.17.4.1). Catalysed by ribonucleoside-diphosphate reductase subunit M1: RnrL; ribonucleoside-diphosphate reductase subunit M2: RnrS.
(6) dCDP => dCTP. ATP + dCDP <=> ADP + dCTP (R02326, EC 2.7.4.6). Catalysed by nucleoside-diphosphate kinase: 117220381, awd, nmdyn-D7.
(7) New starting compound: UDP => dUDP. dUDP + Thioredoxin disulfide + H2O <=> Thioredoxin + UDP (R02018, EC 1.17.4.1). Catalysed by ribonucleoside-diphosphate reductase subunit M1: RnrL; ribonucleoside-diphosphate reductase subunit M2: RnrS.
(8) dUDP => dUTP. ATP + dUDP <=> ADP + dUTP (R02331, EC 2.7.4.6). Catalysed by nucleoside-diphosphate kinase: 117220381, awd, nmdyn-D7.

[Further reactions]
  D-Ribose 5-phosphate => 5-Phospho-alpha-D-ribose 1-diphosphate. ATP + D-Ribose 5-phosphate <=> AMP + 5-Phospho-alpha-D-ribose 1-diphosphate (R01049, EC 2.7.6.1). Catalysed by ribose-phosphate pyrophosphokinase: Prps (117228650).
  1-(5'-Phosphoribosyl)-5-amino-4-imidazolecarboxamide <=> 5-Amino-4-imidazolecarboxyamide. 1-(5'-Phosphoribosyl)-5-amino-4-imidazolecarboxamide + Diphosphate <=> 5-Amino-4-imidazolecarboxyamide + 5-Phospho-alpha-D-ribose 1-diphosphate (R04378, EC 2.4.2.7). Catalysed by adenine phosphoribosyltransferase: Aprt (117226308).
  Adenine <=> Deoxyadenosine. Deoxyadenosine + Orthophosphate <=> Adenine + 2-Deoxy-D-ribose 1-phosphate (R02557, EC 2.4.2.1). Catalysed by purine-nucleoside phosphorylase: 117223469.
  Deoxyadenosine => dAMP. ATP + Deoxyadenosine <=> ADP + dAMP (R02089, EC 2.7.1.145). Catalysed by deoxynucleoside kinase: dnk (117221411).
  dAMP <=> dADP. ATP + dAMP <=> ADP + dADP (R01547, EC 2.7.4.3). Catalysed by adenylate kinase: 117220389, Ak2, Ak1; adenylate kinase: Ak6.
  dAMP <=> Deoxyadenosine. dAMP + H2O <=> Deoxyadenosine + Orthophosphate (R02088, EC 3.1.3.5, 3.1.3.89). Catalysed by 5'-nucleotidase: Nt5b; 5'-deoxynucleotidase: 117224716; 5'-nucleotidase: 117226463.
  Deoxyadenosine => Deoxyinosine. Deoxyadenosine + H2O <=> Deoxyinosine + Ammonia (R02556, EC 3.5.4.4). Catalysed by adenosine deaminase CECR1: 117222513.
  Deoxyinosine <=> Hypoxanthine. Deoxyinosine + Orthophosphate <=> Hypoxanthine + 2-Deoxy-D-ribose 1-phosphate (R02748, EC 2.4.2.1). Catalysed by purine-nucleoside phosphorylase: 117223469.
  Adenine => 8-Hydroxyadenine. Adenine + NAD+ + H2O <=> 8-Hydroxyadenine + NADH + H+ (R12987, EC 1.17.1.4). Catalysed by xanthine dehydrogenase/oxidase: ry, 117227018.
  8-Hydroxyadenine => 2,8-Dihydroxyadenine. 8-Hydroxyadenine + NAD+ + H2O <=> 2,8-Dihydroxyadenine + NADH + H+ (R12988, EC 1.17.1.4). Catalysed by xanthine dehydrogenase/oxidase: ry, 117227018.
  8-Hydroxyadenine => 2,8-Dihydroxyadenine. 8-Hydroxyadenine + H2O + Oxygen <=> 2,8-Dihydroxyadenine + Hydrogen peroxide (R12990, EC 1.17.3.2). Catalysed by xanthine dehydrogenase/oxidase: ry, 117227018.
  Adenine => 8-Hydroxyadenine. Adenine + H2O + Oxygen <=> 8-Hydroxyadenine + Hydrogen peroxide (R12989, EC 1.17.3.2). Catalysed by xanthine dehydrogenase/oxidase: ry, 117227018.
  AMP <=> Adenine. AMP + Diphosphate <=> Adenine + 5-Phospho-alpha-D-ribose 1-diphosphate (R00190, EC 2.4.2.7). Catalysed by adenine phosphoribosyltransferase: Aprt.
  Adenosine <=> AMP. ATP + Adenosine <=> ADP + AMP (R00185, EC 2.7.1.20). Catalysed by adenosine kinase: 117218248, 117226011.
  Adenosine <=> Adenine. Adenosine + Orthophosphate <=> Adenine + alpha-D-Ribose 1-phosphate (R01561, EC 2.4.2.1). Catalysed by purine-nucleoside phosphorylase: 117223469.
  Xanthosine 5'-phosphate => Xanthosine. Xanthosine 5'-phosphate + H2O <=> Xanthosine + Orthophosphate (R02719, EC 3.1.3.5). Catalysed by 5'-nucleotidase: Nt5b; 5'-nucleotidase: 117226463.
  Xanthosine <=> Xanthine. Xanthosine + Orthophosphate <=> Xanthine + alpha-D-Ribose 1-phosphate (R02297, EC 2.4.2.1). Catalysed by purine-nucleoside phosphorylase: 117223469.
  P1,P4-Bis(5'-adenosyl)tetraphosphate => ATP. P1,P4-Bis(5'-adenosyl)tetraphosphate + H2O <=> ATP + AMP (R00184, EC 3.6.1.17). Catalysed by bis(5'-nucleosidyl)-tetraphosphatase: Apf (117221589), 117221590.
  ATP => 3',5'-Cyclic AMP. ATP <=> 3',5'-Cyclic AMP + Diphosphate (R00089, EC 4.6.1.1). Catalysed by adenylate cyclase: ACXD (117228536); adenylate cyclase 2: Adcy2 (117228009); adenylate cyclase 3: Ac3 (117225471); adenylate cyclase 5: 117220940; adenylate cyclase 8: Adcy8 (117228046); adenylate cyclase 9: Ac13E (117225285); adenylate cyclase 10: 117217559.
  3',5'-Cyclic AMP => AMP. 3',5'-Cyclic AMP + H2O <=> AMP (R00191, EC 3.1.4.17, 3.1.4.53). Catalysed by cAMP-specific phosphodiesterase 4: dnc (117221053); dual 3',5'-cyclic-AMP and -GMP phosphodiesterase 11: 117228701; calcium/calmodulin-dependent 3',5'-cyclic nucleotide phosphodiesterase: 117218882; cGMP-dependent 3',5'-cyclic phosphodiesterase: 117217361.
  GDP => GMP. GDP + H2O <=> GMP + Orthophosphate (R00328, EC 3.6.1.6). Catalysed by ectonucleoside triphosphate diphosphohydrolase 5/6: 117222407; soluble calcium-activated nucleotidase 1: 117220987.
  dGTP => dGMP. dGTP + H2O <=> dGMP + Diphosphate (R01855, EC 3.6.1.-). Catalysed by XTP/dITP diphosphohydrolase: 117222535.
  dGMP <=> Deoxyguanosine. dGMP + H2O <=> Deoxyguanosine + Orthophosphate (R01968, EC 3.1.3.5, 3.1.3.89). Catalysed by 5'-nucleotidase: Nt5b; 5'-deoxynucleotidase: 117224716; 5'-nucleotidase: 117226463.
  Deoxyguanosine <=> dGMP. ATP + Deoxyguanosine <=> ADP + dGMP (R01967, EC 2.7.1.145). Catalysed by deoxynucleoside kinase: dnk.
  dGMP <=> dGDP. ATP + dGMP <=> ADP + dGDP (R02090, EC 2.7.4.8). Catalysed by guanylate kinase: 117219245.
  N6-Succino-2-amino-2'-deoxyadenylate => dZMP. N6-Succino-2-amino-2'-deoxyadenylate <=> dZMP + Fumarate (R12851, EC 4.3.2.2). Catalysed by adenylosuccinate lyase: Adsl.
  dZMP => dZDP. dZMP + ATP <=> dZDP + ADP (R12852, EC 2.7.4.8). Catalysed by guanylate kinase: 117219245.
  dZDP => dZTP. dZDP + ATP <=> dZTP + ADP (R12853, EC 2.7.4.6). Catalysed by nucleoside-diphosphate kinase: 117220381, awd, nmdyn-D7.
  Deoxyguanosine <=> Guanine. Deoxyguanosine + Orthophosphate <=> Guanine + 2-Deoxy-D-ribose 1-phosphate (R01969, EC 2.4.2.1). Catalysed by purine-nucleoside phosphorylase: 117223469.
  Guanosine 3'-diphosphate 5'-triphosphate <=> Guanosine 3',5'-bis(diphosphate). Guanosine 3'-diphosphate 5'-triphosphate + H2O <=> Guanosine 3',5'-bis(diphosphate) + Orthophosphate (R03409, EC 3.6.1.11). Catalysed by exopolyphosphatase: 117223760, 117223769.
  GTP => 3',5'-Cyclic GMP. GTP <=> 3',5'-Cyclic GMP + Diphosphate (R00434, EC 4.6.1.1, 4.6.1.2). Catalysed by adenylate cyclase: ACXD; guanylate cyclase, other: Gyc88E (117218304), 117220453, 117224949; adenylate cyclase 2: Adcy2; adenylate cyclase 3: Ac3; adenylate cyclase 5: 117220940; adenylate cyclase 8: Adcy8; adenylate cyclase 9: Ac13E; adenylate cyclase 10: 117217559; guanylate cyclase soluble subunit alpha: Gycalpha99B (117219015); guanylate cyclase soluble subunit beta: Gycbeta100B (117219001); guanylate cyclase 2F: 117222721; atrial natriuretic peptide receptor 1: 117217388, 117222186.
  3',5'-Cyclic GMP => GMP. 3',5'-Cyclic GMP + H2O <=> GMP (R01234, EC 3.1.4.17, 3.1.4.35). Catalysed by dual 3',5'-cyclic-AMP and -GMP phosphodiesterase 11: 117228701; calcium/calmodulin-dependent 3',5'-cyclic nucleotide phosphodiesterase: 117218882; retinal rod rhodopsin-sensitive cGMP 3',5'-cyclic phosphodiesterase subunit delta: PrBP (117225994); high affinity cGMP-specific 3',5'-cyclic phosphodiesterase 9: Pde9 (117218287); cGMP-specific 3',5'-cyclic phosphodiesterase, invertebrate: Pde6 (117219642); cGMP-dependent 3',5'-cyclic phosphodiesterase: 117217361.
  GTP => P1,P4-Bis(5'-guanosyl) tetraphosphate. P1,P4-Bis(5'-guanosyl) tetraphosphate + H2O <=> GTP + GMP (R01232, EC 3.6.1.17). Catalysed by bis(5'-nucleosidyl)-tetraphosphatase: Apf, 117221590.
  P1,P3-Bis(5'-adenosyl) triphosphate => ADP. P1,P3-Bis(5'-adenosyl) triphosphate + H2O <=> ADP + AMP (R00187, EC 3.6.1.29). Catalysed by ectonucleotide pyrophosphatase/phosphodiesterase family member 4: 117226490.
  IDP <=> ITP. ATP + IDP <=> ADP + ITP (R00722, EC 2.7.4.6). Catalysed by nucleoside-diphosphate kinase: 117220381, awd, nmdyn-D7.
  ITP => IMP. ITP + H2O <=> IMP + Diphosphate (R00720, EC 3.6.1.66). Catalysed by XTP/dITP diphosphohydrolase: 117222535.
  IDP => IMP. IDP + H2O <=> IMP + Orthophosphate (R00961, EC 3.6.1.6). Catalysed by ectonucleoside triphosphate diphosphohydrolase 5/6: 117222407; soluble calcium-activated nucleotidase 1: 117220987.
  ADP-ribose => D-Ribose 5-phosphate. ADP-ribose + H2O <=> AMP + D-Ribose 5-phosphate (R01054, EC 3.6.1.13). Catalysed by ADP-ribose diphosphatase: 117222840.
  alpha-D-Ribose 1-phosphate <=> D-Ribose 5-phosphate (R01057, EC 5.4.2.2, 5.4.2.7). Catalysed by phosphoglucomutase: Pgm1 (117219732); phosphoglucomutase / phosphopentomutase: Pgm2a (117221728).
  P1,P4-Bis(5'-xanthosyl) tetraphosphate => XTP. P1,P4-Bis(5'-xanthosyl) tetraphosphate + H2O <=> XTP + Xanthosine 5'-phosphate (R02805, EC 3.6.1.17). Catalysed by bis(5'-nucleosidyl)-tetraphosphatase: Apf, 117221590.
  XTP => Xanthosine 5'-phosphate. XTP + H2O <=> Xanthosine 5'-phosphate + Diphosphate (R02720, EC 3.6.1.66). Catalysed by XTP/dITP diphosphohydrolase: 117222535.
  dIDP <=> dITP. ATP + dIDP <=> ADP + dITP (R03530, EC 2.7.4.6). Catalysed by nucleoside-diphosphate kinase: 117220381, awd, nmdyn-D7.
  dITP => 2'-Deoxyinosine 5'-phosphate. dITP + H2O <=> 2'-Deoxyinosine 5'-phosphate + Diphosphate (R03531, EC 3.6.1.66). Catalysed by XTP/dITP diphosphohydrolase: 117222535.
  Sulfate => Adenylyl sulfate. ATP + Sulfate <=> Diphosphate + Adenylyl sulfate (R00529, EC 2.7.7.4). Catalysed by 3'-phosphoadenosine 5'-phosphosulfate synthase: 117222420, Papss (117228966).
  Adenylyl sulfate => 3'-Phosphoadenylyl sulfate. ATP + Adenylyl sulfate <=> ADP + 3'-Phosphoadenylyl sulfate (R00509, EC 2.7.1.25). Catalysed by 3'-phosphoadenosine 5'-phosphosulfate synthase: 117222420, Papss.

[Modules complete in this genome]
  De novo purine biosynthesis, PRPP + glutamine => IMP (M00048)
  Adenine ribonucleotide biosynthesis, IMP => ADP,ATP (M00049)
  Guanine ribonucleotide biosynthesis, IMP => GDP,GTP (M00050)
  Deoxyribonucleotide biosynthesis, ADP/GDP/CDP/UDP => dATP/dGTP/dCTP/dUTP (M00053)
  PRPP biosynthesis, ribose-5P => PRPP (M00005)
  Guanine ribonucleotide degradation, GMP => Urate (M00959)
  Adenine ribonucleotide degradation, AMP => Urate (M00958)
